# Thiamine metabolism - Lacticaseibacillus styriensis
KEGG pathway lsb00730
Organism: Lacticaseibacillus styriensis (Prokaryotes > Bacteria > Bacilli > Lacticaseibacillus)
The steps and any description are KEGG's general ones. This genome's genes are matched to them by orthology.
Only part of this genome's gene assignments is listed here.
Class: Metabolism > Metabolism of cofactors and vitamins

## Thiamine salvage pathway, HMP/HET => TMP (module M00899, complete in this genome)
Step 1: 5-(2-Hydroxyethyl)-4-methylthiazole => 4-Methyl-5-(2-phosphooxyethyl)thiazole. Reaction R04448.
Step 2: New starting compound: 4-Amino-5-hydroxymethyl-2-methylpyrimidine => 4-Amino-2-methyl-5-(phosphooxymethyl)pyrimidine. ATP + 4-Amino-5-hydroxymethyl-2-methylpyrimidine <=> ADP + 4-Amino-2-methyl-5-(phosphooxymethyl)pyrimidine (R03471, EC 2.7.1.49). Catalysed by hydroxymethylpyrimidine/phosphomethylpyrimidine kinase: thiD (LACSTY_000319), thiD (LACSTY_000596).
Step 3: 4-Amino-2-methyl-5-(phosphooxymethyl)pyrimidine => 4-Amino-5-hydroxymethyl-2-methylpyrimidine diphosphate. ATP + 4-Amino-2-methyl-5-(phosphooxymethyl)pyrimidine <=> ADP + 4-Amino-5-hydroxymethyl-2-methylpyrimidine diphosphate (R04509, EC 2.7.4.7). Catalysed by hydroxymethylpyrimidine/phosphomethylpyrimidine kinase: thiD.
Step 4: 4-Amino-5-hydroxymethyl-2-methylpyrimidine diphosphate + 4-Methyl-5-(2-phosphooxyethyl)thiazole => Thiamin monophosphate. 4-Amino-5-hydroxymethyl-2-methylpyrimidine diphosphate + 4-Methyl-5-(2-phosphooxyethyl)thiazole <=> Diphosphate + Thiamin monophosphate (R03223, EC 2.5.1.3). Catalysed by thiamine-phosphate pyrophosphorylase: thiE (LACSTY_000318).

## Further reactions
  Adenylyl-[sulfur-carrier protein] => Thiocarboxy-[sulfur-carrier protein]. [Enzyme]-S-sulfanylcysteine + Adenylyl-[sulfur-carrier protein] + Reduced acceptor <=> AMP + Thiocarboxy-[sulfur-carrier protein] + [Enzyme]-cysteine + Acceptor (R07461, EC 2.8.1.4). Catalysed by tRNA uracil 4-sulfurtransferase: thiI (LACSTY_001235).
  4-Amino-5-hydroxymethyl-2-methylpyrimidine diphosphate + 2-(2-Carboxy-4-methylthiazol-5-yl)ethyl phosphate => Thiamin monophosphate. 4-Amino-5-hydroxymethyl-2-methylpyrimidine diphosphate + 2-(2-Carboxy-4-methylthiazol-5-yl)ethyl phosphate <=> Thiamin monophosphate + Diphosphate + CO2 (R10712, EC 2.5.1.3). Catalysed by thiamine-phosphate pyrophosphorylase: thiE.
  Thiamin monophosphate => Thiamine. Thiamin monophosphate + H2O <=> Thiamine + Orthophosphate (R02135, EC 3.1.3.100). Catalysed by ribosome biogenesis GTPase / thiamine phosphate phosphatase: rsgA (LACSTY_001579).
  Thiamine => Thiamin diphosphate. ATP + Thiamine <=> AMP + Thiamin diphosphate (R00619, EC 2.7.6.2). Catalysed by thiamine pyrophosphokinase: LACSTY_001577.
  Thiamin diphosphate => Thiamin monophosphate. Thiamin diphosphate + H2O <=> Thiamin monophosphate + Orthophosphate (R00615, EC 3.6.1.-). Catalysed by ribosome biogenesis GTPase / thiamine phosphate phosphatase: rsgA.

## Modules complete in this genome
  Thiamine salvage pathway, HMP/HET => TMP (M00899)
